Sediminicoccus rosea KRV36
==========================

Carbohydrate-active enzymes of this genome, by CAZy family (locus or protein name [GenBank protein]).
Taxonomy ID: 1225128
Lineage: cellular organisms; Bacteria; Pseudomonadati; Pseudomonadota; Alphaproteobacteria; Acetobacterales; Roseomonadaceae; Sediminicoccus
Glycoside Hydrolases (GH) in 24 proteins; GlycosylTransferases (GT) in 72 proteins; Polysaccharide Lyases (PL) in 1 proteins; Carbohydrate Esterases (CE) in 7 proteins; Carbohydrate-Binding Modules (CBM) in 3 proteins

GH3
  LHU95_16155 (NagZ) [UPY35751.1]
GH8
  LHU95_22800 [UPY37011.1]
  LHU95_23015 [UPY37051.1]
  LHU95_22620 [UPY36977.1]
  LHU95_07885 [UPY38606.1]
  LHU95_07875 [UPY38604.1]
  LHU95_06225 [UPY38292.1]
  LHU95_06015 [UPY38252.1]
GH10
  LHU95_04650 [UPY37993.1]
GH13+GH77
  LHU95_14250 (GlgX) [UPY39361.1]
GH19
  LHU95_14805 [UPY35486.1]
  LHU95_10050 [UPY39009.1]
GH23
  LHU95_18010 [UPY36090.1]
  LHU95_01405 [UPY37373.1]
  LHU95_20575 [UPY36590.1]
  LHU95_10270 [UPY39051.1]
GH33
  LHU95_09415 [UPY38894.1]
GH103
  LHU95_12350 [UPY35025.1]
GHnc
  LHU95_10175 [UPY39033.1]
  LHU95_07945 [UPY38617.1]
GT2
  LHU95_17635 [UPY36023.1]
  LHU95_12940 [UPY35137.1]
  LHU95_14740 [UPY35473.1]
  LHU95_13065 [UPY35161.1]
  LHU95_12755 [UPY35103.1]
  LHU95_14710 [UPY35467.1]
  LHU95_22605 (BcsA) [UPY36975.1]
  LHU95_22495 [UPY36953.1]
  LHU95_21250 [UPY36723.1]
  LHU95_01575 [UPY37406.1]
  LHU95_21195 [UPY36712.1]
  LHU95_00295 [UPY37168.1]
  LHU95_00285 [UPY37166.1]
  LHU95_06895 [UPY38415.1]
  LHU95_05660 [UPY38182.1]
  LHU95_03590 [UPY37791.1]
  LHU95_02585 [UPY37597.1]
  LHU95_05070 (MdoH) [UPY38073.1]
  LHU95_03920 [UPY37853.1]
  LHU95_01710 [UPY37431.1]
  LHU95_03385 (BcsA) [UPY37750.1]
  LHU95_04730 [UPY38009.1]
GT2+GTnc
  LHU95_17170 [UPY35935.1]
GT4
  LHU95_14730 [UPY35471.1]
  LHU95_12095 [UPY34976.1]
  LHU95_15110 [UPY35546.1]
  LHU95_18180 [UPY36124.1]
  LHU95_14735 [UPY35472.1]
  LHU95_14135 [UPY35363.1]
  LHU95_21210 (fragment) [UPY36715.1]
  LHU95_01515 [UPY37394.1]
  LHU95_21225 [UPY36718.1]
  LHU95_00280 [UPY37165.1]
  LHU95_21280 [UPY36729.1]
  LHU95_00055 [UPY37124.1]
  LHU95_01520 [UPY37395.1]
  LHU95_03930 [UPY39288.1]
  LHU95_22360 [UPY39397.1]
  LHU95_03925 [UPY37854.1]
  LHU95_05490 [UPY38150.1]
  LHU95_06060 [UPY38260.1]
  LHU95_01715 [UPY37432.1]
  LHU95_05480 [UPY38148.1]
  LHU95_01655 [UPY37422.1]
GT4+GT9
  LHU95_22515 [UPY36957.1]
GT4+GTnc
  LHU95_18175 [UPY36123.1]
  LHU95_05500 [UPY38152.1]
GT5
  LHU95_14245 (GlgA) [UPY39360.1]
GT9
  LHU95_15105 [UPY35545.1]
  LHU95_03915 [UPY37852.1]
GT19
  LHU95_13800 (LpxB) [UPY35299.1]
GT21
  LHU95_12800 (HpnI) [UPY35112.1]
GT26
  LHU95_16385 [UPY35794.1]
GT28
  LHU95_05695 (MurG) [UPY38189.1]
GT30
  LHU95_01665 [UPY37424.1]
GT35
  LHU95_14230 [UPY39359.1]
GT45+GT25
  LHU95_01965 [UPY37480.1]
GT51
  LHU95_23275 (PbpC) [UPY37100.1]
  LHU95_23095 [UPY37067.1]
  LHU95_02660 [UPY37612.1]
GT94
  LHU95_22490 [UPY36952.1]
GT119
  LHU95_15555 (RodA) [UPY35634.1]
  LHU95_05700 [UPY38190.1]
GTnc
  LHU95_17640 [UPY36024.1]
  LHU95_14745 [UPY35474.1]
  LHU95_00290 [UPY37167.1]
GTnc+GTnc
  LHU95_22510 [UPY36956.1]
PL5
  LHU95_01955 [UPY37478.1]
CE4
  LHU95_12740 [UPY35102.1]
  LHU95_14705 [UPY35466.1]
  LHU95_12735 [UPY35101.1]
  LHU95_15600 (PuuE) [UPY35643.1]
  LHU95_01070 [UPY39422.1]
  LHU95_02580 [UPY37596.1]
CE11
  LHU95_05160 (LpxC) [UPY39297.1]
CBM2+CBM2+GH5
  LHU95_20980 [UPY36670.1]
CBM2+GH5
  LHU95_19005 [UPY36285.1]
CBM48+GH13
  LHU95_14235 (GlgB) [UPY35379.1]